Pathway: Novobiocin biosynthesis - Staphylococcus chromogenes
KEGG pathway schr00401
Organism: Staphylococcus chromogenes (Prokaryotes > Bacteria > Bacilli > Staphylococcus)
Projected from a reference pathway through KEGG orthologs, so not all of it need apply to this organism.
Class: Metabolism > Biosynthesis of other secondary metabolites

[Reactions]
* L-Tyrosine <=> 3-(4-Hydroxyphenyl)pyruvate. L-Tyrosine + 2-Oxoglutarate <=> 3-(4-Hydroxyphenyl)pyruvate + L-Glutamate (R00734, EC 2.6.1.9). Catalysed by histidinol-phosphate aminotransferase: DWB92_01465, hisC (DWB92_10255).
* Prephenate => 3-(4-Hydroxyphenyl)pyruvate. Prephenate + NAD+ <=> 3-(4-Hydroxyphenyl)pyruvate + CO2 + NADH + H+ (R01728, EC 1.3.1.12). Catalysed by prephenate dehydrogenase: DWB92_07050.
